# Ribosome - Mycolicibacterium psychrotolerans
KEGG pathway mpsc03010
Organism: Mycolicibacterium psychrotolerans (Prokaryotes > Bacteria > Actinomycetota > Mycolicibacterium)
Projected from a reference pathway through KEGG orthologs, so not all of it need apply to this organism.
Class: Genetic Information Processing > Translation

Genes
- rpsA (MPSYJ_38300): 30S ribosomal protein S1 [K02945]
- rpsB (MPSYJ_44560): 30S ribosomal protein S2 [K02967]
- rpsC (MPSYJ_53690): 30S ribosomal protein S3 [K02982]
- rpsD (MPSYJ_52870): 30S ribosomal protein S4 [K02986]
- rpsE (MPSYJ_53540): 30S ribosomal protein S5 [K02988]
- rpsF (MPSYJ_09000): 30S ribosomal protein S6 [K02990]
- rpsG (MPSYJ_54000): 30S ribosomal protein S7 [K02992]
- rpsH (MPSYJ_53570): 30S ribosomal protein S8 [K02994]
- rpsI (MPSYJ_52650): 30S ribosomal protein S9 [K02996]
- rpsJ (MPSYJ_53760): 30S ribosomal protein S10 [K02946]
- rpsK (MPSYJ_52880): 30S ribosomal protein S11 [K02948]
- rpsL (MPSYJ_54010): 30S ribosomal protein S12 [K02950]
- rpsM (MPSYJ_52890): 30S ribosomal protein S13 [K02952]
- rpsZ (MPSYJ_53580): 30S ribosomal protein S14 type Z [K02954]
- rpsO (MPSYJ_43450): 30S ribosomal protein S15 [K02956]
- rpsP (MPSYJ_44820): 30S ribosomal protein S16 [K02959]
- rpsQ (MPSYJ_53660): 30S ribosomal protein S17 [K02961]
- rpsR2 (MPSYJ_09020): 30S ribosomal protein S18 2 [K02963]
- rpsS (MPSYJ_53710): 30S ribosomal protein S19 [K02965]
- rpsT (MPSYJ_28900): 30S ribosomal protein S20 [K02968]
- rplA (MPSYJ_54410): 50S ribosomal protein L1 [K02863]
- rplB (MPSYJ_53720): 50S ribosomal protein L2 [K02886]
- rplC (MPSYJ_53750): 50S ribosomal protein L3 [K02906]
- rplD (MPSYJ_53740): 50S ribosomal protein L4 [K02926]
- rplE (MPSYJ_53590): 50S ribosomal protein L5 [K02931]
- rplF (MPSYJ_53560): 50S ribosomal protein L6 [K02933]
- rplL (MPSYJ_54210): 50S ribosomal protein L7/L12 [K02935]
- rplI (MPSYJ_09030): 50S ribosomal protein L9 [K02939]
- rplJ (MPSYJ_54220): 50S ribosomal protein L10 [K02864]
- rplK (MPSYJ_54420): 50S ribosomal protein L11 [K02867]
- rplM (MPSYJ_52660): 50S ribosomal protein L13 [K02871]
- rplN (MPSYJ_53610): 50S ribosomal protein L14 [K02874]
- rplO (MPSYJ_53520): 50S ribosomal protein L15 [K02876]
- rplP (MPSYJ_53680): 50S ribosomal protein L16 [K02878]
- MPSYJ_52850: hypothetical protein [K02879]
- rplR (MPSYJ_53550): 50S ribosomal protein L18 [K02881]
- rplS (MPSYJ_44760): 50S ribosomal protein L19 [K02884]
- rplT (MPSYJ_38000): 50S ribosomal protein L20 [K02887]
- rplU (MPSYJ_28350): 50S ribosomal protein L21 [K02888]
- rplV (MPSYJ_53700): 50S ribosomal protein L22 [K02890]
- rplW (MPSYJ_53730): 50S ribosomal protein L23 [K02892]
- rplX (MPSYJ_53600): 50S ribosomal protein L24 [K02895]
- rplY (MPSYJ_20590): 50S ribosomal protein L25 [K02897]
- rpmA (MPSYJ_28360): 50S ribosomal protein L27 [K02899]
- rpmB (MPSYJ_45160): 50S ribosomal protein L28 [K02902]
- rpmC (MPSYJ_53670): 50S ribosomal protein L29 [K02904]
- rpmD (MPSYJ_53530): 50S ribosomal protein L30 [K02907]
- MPSYJ_24930: hypothetical protein [K02909]
- rpmF (MPSYJ_20060): 50S ribosomal protein L32 [K02911]
- rpmG2 (MPSYJ_54480): 50S ribosomal protein L33 2 [K02913]
- rpmH (MPSYJ_08550): 50S ribosomal protein L34 [K02914]
- rpmI (MPSYJ_38010): 50S ribosomal protein L35 [K02916]
- MPSYJ_r00010: 16S ribosomal RNA [K01977]
- MPSYJ_r00060: 16S ribosomal RNA [K01977]
- MPSYJ_r00050: 23S ribosomal RNA [K01980]
- MPSYJ_r00020: 23S ribosomal RNA [K01980]
- MPSYJ_r00030: 5S ribosomal RNA [K01985]
- MPSYJ_r00040: 5S ribosomal RNA [K01985]
